MapMan bin: Vesicle trafficking > post-Golgi trafficking > clathrin coated vesicle (CCV) machinery > TPLATE cargo co-adaptor complex > component LOLITA
Species: Zostera marina
Database: MapMan bin assignment (PLAZA 5.0)
Identifier: 22.3.1.7.3
Parent bin: Vesicle trafficking > post-Golgi trafficking > clathrin coated vesicle (CCV) machinery > TPLATE cargo co-adaptor complex

Genes assigned to this bin (1):
- Zosma03g34880
